Peptidoglycan biosynthesis - Kaistella carnis
KEGG pathway ccas00550
Organism: Kaistella carnis (Prokaryotes > Bacteria > Bacteroidota > Kaistella)
The steps and any description are KEGG's general ones. This genome's genes are matched to them by orthology.
Class: Metabolism > Glycan biosynthesis and metabolism

[Reactions]
* UDP-N-acetyl-alpha-D-glucosamine => UDP-N-acetyl-3-(1-carboxyvinyl)-D-glucosamine. Phosphoenolpyruvate + UDP-N-acetyl-alpha-D-glucosamine <=> UDP-N-acetyl-3-(1-carboxyvinyl)-D-glucosamine + Orthophosphate (R00660, EC 2.5.1.7). Catalysed by UDP-N-acetylglucosamine 1-carboxyvinyltransferase: murA (EIB73_05555).
* UDP-N-acetyl-3-(1-carboxyvinyl)-D-glucosamine => UDP-N-acetylmuramate. UDP-N-acetylmuramate + NAD+ <=> UDP-N-acetyl-3-(1-carboxyvinyl)-D-glucosamine + NADH + H+ (R03191, EC 1.3.1.98). Catalysed by UDP-N-acetylmuramate dehydrogenase: EIB73_07750.
* UDP-N-acetylmuramate => UDP-N-acetylmuramoyl-L-alanine. ATP + UDP-N-acetylmuramate + L-Alanine <=> ADP + Orthophosphate + UDP-N-acetylmuramoyl-L-alanine (R03193, EC 6.3.2.8). Catalysed by UDP-N-acetylmuramate--alanine ligase: EIB73_10075, EIB73_10355.
* UDP-N-acetylmuramoyl-L-alanine => UDP-N-acetylmuramoyl-L-alanyl-D-glutamate. ATP + UDP-N-acetylmuramoyl-L-alanine + D-Glutamate <=> ADP + Orthophosphate + UDP-N-acetylmuramoyl-L-alanyl-D-glutamate (R02783, EC 6.3.2.9). Catalysed by UDP-N-acetylmuramoylalanine--D-glutamate ligase: murD (EIB73_10060).
* UDP-N-acetylmuramoyl-L-alanyl-gamma-D-glutamyl-L-lysine + D-Alanyl-D-alanine => UDPMurNAc(oyl-L-Ala-D-gamma-Glu-L-Lys-D-Ala-D-Ala). ATP + UDP-N-acetylmuramoyl-L-alanyl-gamma-D-glutamyl-L-lysine + D-Alanyl-D-alanine <=> ADP + Orthophosphate + UDPMurNAc(oyl-L-Ala-D-gamma-Glu-L-Lys-D-Ala-D-Ala) (R04573, EC 6.3.2.10). Catalysed by Alr-MurF fusion protein: EIB73_10370; UDP-N-acetylmuramoyl-tripeptide--D-alanyl-D-alanine ligase: murF (EIB73_00195).
* UDPMurNAc(oyl-L-Ala-D-gamma-Glu-L-Lys-D-Ala-D-Ala) + di-trans,poly-cis-Undecaprenyl phosphate => MurAc(oyl-L-Ala-D-gamma-Glu-L-Lys-D-Ala-D-Ala)-diphospho-undecaprenol. UDPMurNAc(oyl-L-Ala-D-gamma-Glu-L-Lys-D-Ala-D-Ala) + di-trans,poly-cis-Undecaprenyl phosphate <=> UMP + MurAc(oyl-L-Ala-D-gamma-Glu-L-Lys-D-Ala-D-Ala)-diphospho-undecaprenol (R05629, EC 2.7.8.13). Catalysed by phospho-N-acetylmuramoyl-pentapeptide-transferase: EIB73_10055.
* MurAc(oyl-L-Ala-D-gamma-Glu-L-Lys-D-Ala-D-Ala)-diphospho-undecaprenol => Undecaprenyl-diphospho-N-acetylmuramoyl-(N-acetylglucosamine)-L-alanyl-gamma-D-glutamyl-L-lysyl-D-alanyl-D-alanine. MurAc(oyl-L-Ala-D-gamma-Glu-L-Lys-D-Ala-D-Ala)-diphospho-undecaprenol + UDP-N-acetyl-alpha-D-glucosamine <=> Undecaprenyl-diphospho-N-acetylmuramoyl-(N-acetylglucosamine)-L-alanyl-gamma-D-glutamyl-L-lysyl-D-alanyl-D-alanine + UDP (R05662, EC 2.4.1.227). Catalysed by UDP-N-acetylglucosamine--N-acetylmuramyl-(pentapeptide) pyrophosphoryl-undecaprenol N-acetylglucosamine transferase: murG (EIB73_10070).
* UDP-N-acetylmuramoyl-L-alanyl-D-glutamate => UDP-N-acetylmuramoyl-L-alanyl-gamma-D-glutamyl-meso-2,6-diaminopimelate. ATP + UDP-N-acetylmuramoyl-L-alanyl-D-glutamate + meso-2,6-Diaminoheptanedioate <=> ADP + Orthophosphate + UDP-N-acetylmuramoyl-L-alanyl-gamma-D-glutamyl-meso-2,6-diaminopimelate (R02788, EC 6.3.2.13). Catalysed by UDP-N-acetylmuramoyl-L-alanyl-D-glutamate--2,6-diaminopimelate ligase: EIB73_10050.
* UDP-N-acetylmuramoyl-L-alanyl-gamma-D-glutamyl-meso-2,6-diaminopimelate + D-Alanyl-D-alanine => UDP-N-acetylmuramoyl-L-alanyl-D-glutamyl-6-carboxy-L-lysyl-D-alanyl-D-alanine. ATP + UDP-N-acetylmuramoyl-L-alanyl-gamma-D-glutamyl-meso-2,6-diaminopimelate + D-Alanyl-D-alanine <=> ADP + Orthophosphate + UDP-N-acetylmuramoyl-L-alanyl-D-glutamyl-6-carboxy-L-lysyl-D-alanyl-D-alanine (R04617, EC 6.3.2.10). Catalysed by Alr-MurF fusion protein: EIB73_10370; UDP-N-acetylmuramoyl-tripeptide--D-alanyl-D-alanine ligase: murF.
* UDP-N-acetylmuramoyl-L-alanyl-D-glutamyl-6-carboxy-L-lysyl-D-alanyl-D-alanine + di-trans,poly-cis-Undecaprenyl phosphate => Undecaprenyl-diphospho-N-acetylmuramoyl-L-alanyl-D-glutamyl-meso-2,6-diaminopimeloyl-D-alanyl-D-alanine. UDP-N-acetylmuramoyl-L-alanyl-D-glutamyl-6-carboxy-L-lysyl-D-alanyl-D-alanine + di-trans,poly-cis-Undecaprenyl phosphate <=> UMP + Undecaprenyl-diphospho-N-acetylmuramoyl-L-alanyl-D-glutamyl-meso-2,6-diaminopimeloyl-D-alanyl-D-alanine (R05630, EC 2.7.8.13). Catalysed by phospho-N-acetylmuramoyl-pentapeptide-transferase: EIB73_10055.
* Undecaprenyl-diphospho-N-acetylmuramoyl-L-alanyl-D-glutamyl-meso-2,6-diaminopimeloyl-D-alanyl-D-alanine => Undecaprenyl-diphospho-N-acetylmuramoyl-(N-acetylglucosamine)-L-alanyl-D-glutamyl-meso-2,6-diaminopimeloyl-D-alanyl-D-alanine. Undecaprenyl-diphospho-N-acetylmuramoyl-L-alanyl-D-glutamyl-meso-2,6-diaminopimeloyl-D-alanyl-D-alanine + UDP-N-acetyl-alpha-D-glucosamine <=> Undecaprenyl-diphospho-N-acetylmuramoyl-(N-acetylglucosamine)-L-alanyl-D-glutamyl-meso-2,6-diaminopimeloyl-D-alanyl-D-alanine + UDP (R05032, EC 2.4.1.227). Catalysed by UDP-N-acetylglucosamine--N-acetylmuramyl-(pentapeptide) pyrophosphoryl-undecaprenol N-acetylglucosamine transferase: murG.
* UDP-N-acetyl-3-(1-carboxyvinyl)-D-glucosamine => UDP-N-acetylmuramate. UDP-N-acetylmuramate + NADP+ <=> UDP-N-acetyl-3-(1-carboxyvinyl)-D-glucosamine + NADPH + H+ (R03192, EC 1.3.1.98). Catalysed by UDP-N-acetylmuramate dehydrogenase: EIB73_07750.
* D-Alanine <=> D-Alanyl-D-alanine. ATP + 2 D-Alanine <=> ADP + Orthophosphate + D-Alanyl-D-alanine (R01150, EC 6.3.2.4). Catalysed by D-alanine-D-alanine ligase: EIB73_07815.
* trans,trans-Farnesyl diphosphate => di-trans,poly-cis-Undecaprenyl diphosphate. trans,trans-Farnesyl diphosphate + 8 Isopentenyl diphosphate <=> di-trans,poly-cis-Undecaprenyl diphosphate + 8 Diphosphate (R06447, EC 2.5.1.31). Catalysed by undecaprenyl diphosphate synthase: uppS (EIB73_11685).
* di-trans,poly-cis-Undecaprenyl diphosphate => di-trans,poly-cis-Undecaprenyl phosphate. di-trans,poly-cis-Undecaprenyl diphosphate + H2O <=> di-trans,poly-cis-Undecaprenyl phosphate + Orthophosphate (R05627, EC 3.6.1.27). Catalysed by undecaprenyl-diphosphatase: EIB73_03895; undecaprenyl-diphosphatase: EIB73_00680.

[Other genes on the map]
* EIB73_03520: monofunctional biosynthetic peptidoglycan transglycosylase [K03814; EC 2.4.99.28]
* EIB73_10550: peptidoglycan glycosyltransferase [K05366; EC 2.4.99.28, 3.4.16.4]
* EIB73_10645: peptidoglycan glycosyltransferase [K05515; EC 3.4.16.4]
* EIB73_10045: peptidoglycan glycosyltransferase [K03587; EC 3.4.16.4]
* dacB (EIB73_01020): D-alanyl-D-alanine carboxypeptidase/D-alanyl-D-alanine-endopeptidase [K07259; EC 3.4.16.4, 3.4.21.-]
* dacB (EIB73_01660): D-alanyl-D-alanine carboxypeptidase/D-alanyl-D-alanine-endopeptidase [K07259; EC 3.4.16.4, 3.4.21.-]
